# Protein translocation > chloroplast > thylakoid membrane Tat translocation system

Organism: Avicennia marina
Source: MapMan bin assignment (PLAZA 5.0)

Protein translocation > chloroplast > thylakoid membrane Tat translocation system > component cpTatC (1):
- MSTRG.13564

Protein translocation > chloroplast > thylakoid membrane Tat translocation system > component Tha4 (2):
MSTRG.20447, MSTRG.28017

Protein translocation > chloroplast > thylakoid membrane Tat translocation system > component HCF106 (1):
MSTRG.27099

Identifier: 23.1.6
Parent bin: Protein translocation > chloroplast
Child terms with annotated genes: Protein translocation > chloroplast > thylakoid membrane Tat translocation system > component cpTatC (1); Protein translocation > chloroplast > thylakoid membrane Tat translocation system > component Tha4 (2); Protein translocation > chloroplast > thylakoid membrane Tat translocation system > component HCF106 (1)
